Organism: Flavobacterium psychrophilum JIP02/86. Proteins placed by automatic annotation (unreviewed entries).

Sub-pathway: 2-hydroxy-3-oxobutyl phosphate from D-ribulose 5-phosphate
Step 1 of 1: 3,4-dihydroxy-2-butanone-4-phosphate synthase (EC 4.1.99.12). Genes: ribBA (FP1589, A6GZY3)
  D-ribulose 5-phosphate = (2S)-2-hydroxy-3-oxobutyl phosphate + formate + H(+) [RHEA:18457]

Sub-pathway: 5-amino-6-(D-ribitylamino)uracil from GTP
Step 2 of 4: diaminohydroxyphosphoribosylaminopyrimidine deaminase (EC 3.5.4.26); 5-amino-6-(5-phosphoribosylamino)uracil reductase (EC 1.1.1.193). Genes: ribD (FP2025, A6H164)
  2,5-diamino-6-hydroxy-4-(5-phosphoribosylamino)-pyrimidine + H2O + H(+) = 5-amino-6-(5-phospho-D-ribosylamino)uracil + NH4(+) [RHEA:21868]
  5-amino-6-(5-phospho-D-ribitylamino)uracil + NADP(+) = 5-amino-6-(5-phospho-D-ribosylamino)uracil + NADPH + H(+) [RHEA:17845]

Pathway: riboflavin biosynthesis (cofactor biosynthesis) in Flavobacterium psychrophilum JIP02/86.
